Biotin biosynthesis in Marinicella litoralis

Class: Cofactor biosynthesis. Proteins placed by automatic annotation (unreviewed entries).

Sub-pathway: 7,8-diaminononanoate from 8-amino-7-oxononanoate (SAM route)
Step 1 of 1: adenosylmethionine--8-amino-7-oxononanoate transaminase (EC 2.6.1.62). Genes: bioA (C8D91_2444, A0A4R6XKU3)
  (8S)-8-amino-7-oxononanoate + S-adenosyl-L-methionine = S-adenosyl-4-methylsulfanyl-2-oxobutanoate + (7R,8S)-7,8-diammoniononanoate [RHEA:16861]

Sub-pathway: biotin from 7,8-diaminononanoate
Step 1 of 2: dethiobiotin synthase (EC 6.3.3.3). Genes: bioD (C8D91_0683, A0A4R6XZS0)
  (7R,8S)-7,8-diammoniononanoate + CO2 + ATP = (4R,5S)-dethiobiotin + ADP + phosphate + 3 H(+) [RHEA:15805]
Step 2 of 2: biotin synthase (EC 2.8.1.6). Genes: bioB (C8D91_0712, A0A4R6XV09)
  (4R,5S)-dethiobiotin + (sulfur carrier)-SH + 2 reduced [2Fe-2S]-[ferredoxin] + 2 S-adenosyl-L-methionine = (sulfur carrier)-H + biotin + 2 5'-deoxyadenosine + 2 L-methionine + 2 oxidized [2Fe-2S]-[ferredoxin] [RHEA:22060]

Not placed at a step:
Member: malonyl-[acyl-carrier protein] O-methyltransferase (EC 2.1.1.197). Genes: bioC (C8D91_0462, A0A4R6Y3G4)
  malonyl-[ACP] + S-adenosyl-L-methionine = malonyl-[ACP] methyl ester + S-adenosyl-L-homocysteine [RHEA:17105]
